Organism: Pan troglodytes

Receptors in cell-cell communication lists:
- KLRB1: listed by ConnectomeDB2025; inferred from the human pair; PMID 16339512, 29721382, 12858173, 14990792, 16751398

Ligand: CLEC2D